# Streptomycin biosynthesis - Polynucleobacter arcticus
KEGG pathway pard00521
Organism: Polynucleobacter arcticus (Prokaryotes > Bacteria > Betaproteobacteria > Polynucleobacter)
The steps and any description are KEGG's general ones. This genome's genes are matched to them by orthology.
Class: Metabolism > Biosynthesis of other secondary metabolites

Streptomycin is an aminocyclitol-aminoglycoside antibiotic produced by Streptomyces griseus. Streptomycin consists of aminocyclitol (streptidine), 6-deoxyhexose (streptose), and N-methyl-L-glucosamine moieties, which are formed by independent biosynthetic pathways. All of the moieties are derived from D-glucose. The streptidine moiety is synthesized via myo-inositol, which is then oxidized at C-1 and transaminated to give scyllo-inosamine. After phosphorylation, the compound is transamidinated by arginine. The same procedure is repeated at the C-3 position. The streptose moiety is made from D-glucose via a dTDP-glucose pathway. The exact biosynthetic route for the N-methyl-L-glucosamine moiety is unknown, though the biosynthetic gene cluster have been proposed.

dTDP-L-Rha biosynthesis, Glc-1P => dTDP-L-Rha (module M00793, complete in this genome)
1) D-Glucose 1-phosphate => dTDP-glucose. dTTP + D-Glucose 1-phosphate <=> Diphosphate + dTDP-glucose (R02328, EC 2.7.7.24). Catalysed by glucose-1-phosphate thymidylyltransferase: rfbA (DN92_01295).
2) dTDP-glucose => dTDP-4-oxo-6-deoxy-D-glucose. dTDP-glucose <=> dTDP-4-oxo-6-deoxy-D-glucose + H2O (R06513, EC 4.2.1.46). Catalysed by dTDP-glucose 4,6-dehydratase: rfbB (DN92_01285).
3) dTDP-4-oxo-6-deoxy-D-glucose <=> dTDP-4-dehydro-beta-L-rhamnose (R06514, EC 5.1.3.13). Catalysed by dTDP-4-dehydrorhamnose 3,5-epimerase: rfbC (DN92_01300), rfbC (DN92_01640).
4) dTDP-4-dehydro-beta-L-rhamnose => dTDP-L-rhamnose. dTDP-L-rhamnose + NADP+ <=> dTDP-4-dehydro-beta-L-rhamnose + NADPH + H+ (R02777, EC 1.1.1.133). Catalysed by dTDP-4-dehydrorhamnose reductase: rfbD (DN92_01290).

Further reactions
D-Glucose 1-phosphate <=> D-Glucose 6-phosphate (R08639, EC 5.4.2.2). Catalysed by phosphomannomutase / phosphoglucomutase: DN92_04290.
1D-myo-Inositol 3-phosphate => myo-Inositol. 1D-myo-Inositol 3-phosphate + H2O <=> myo-Inositol + Orthophosphate (R01187, EC 3.1.3.25). Catalysed by myo-inositol-1(or 4)-monophosphatase: DN92_05965.

Modules complete in this genome
dTDP-L-Rha biosynthesis, Glc-1P => dTDP-L-Rha (M00793)
